Pentose and glucuronate interconversions - Macaca mulatta (rhesus monkey)
KEGG pathway mcc00040
Organism: Macaca mulatta (rhesus monkey) (Eukaryotes > Animals > Mammals > Primates)
Projected from a reference pathway through KEGG orthologs, so not all of it need apply to this organism.
Class: Metabolism > Carbohydrate metabolism

Glucuronate pathway (uronate pathway) (module M00014, complete in this genome):
(1) UDP-glucose <=> UDP-glucuronate. UDP-glucose + H2O + 2 NAD+ <=> UDP-glucuronate + 2 NADH + 2 H+ (R00286, EC 1.1.1.22). Catalysed by UDPglucose 6-dehydrogenase: UGDH (699500).
(2) UDP-glucuronate <=> beta-D-Glucuronoside. UDP-glucuronate + ROH <=> UDP + beta-D-Glucuronoside (R01383, EC 2.4.1.17). Catalysed by glucuronosyltransferase: 100427327, 106992774, 114671445, 114678332, UGT2B33 (574147), UGT1A1 (574210), UGT2B9*2 (613249), UGT2B7 (708989), UGT2B4 (709132), 709234, UGT2A3 (709420), 710412, 718141, 720405.
(3) beta-D-Glucuronoside => D-Glucuronate. H2O + beta-D-Glucuronoside <=> D-Glucuronate + Alcohol (R01478, EC 3.2.1.31). Catalysed by beta-glucuronidase: 677692, GUSBA (697348); klotho: KL (714042).
(4) D-Glucuronate <=> L-Gulonate. L-Gulonate + NADP+ <=> D-Glucuronate + NADPH + H+ (R01481, EC 1.1.1.2). Catalysed by alcohol dehydrogenase (NADP+): AKR1A1 (693380).
(5) L-Gulonate <=> 3-Dehydro-L-gulonate. L-Gulonate + NAD+ <=> 3-Dehydro-L-gulonate + NADH + H+ (R02640, EC 1.1.1.45). Catalysed by L-gulonate 3-dehydrogenase: CRYL1 (703988).
(6) 3-Dehydro-L-gulonate <=> L-Xylulose. 3-Dehydro-L-gulonate <=> L-Xylulose + CO2 (R01905, EC 4.1.1.34). Catalysed by dehydro-L-gulonate decarboxylase: BKGD (696483).
(7) L-Xylulose <=> Xylitol. Xylitol + NADP+ <=> L-Xylulose + NADPH + H+ (R01904, EC 1.1.1.10). Catalysed by L-xylulose reductase: DCXR (715513).
(8) Xylitol <=> D-Xylulose. Xylitol + NAD+ <=> D-Xylulose + NADH + H+ (R01896, EC 1.1.1.14). Catalysed by L-iditol 2-dehydrogenase: SORD (712784).
(9) D-Xylulose <=> D-Xylulose 5-phosphate. ATP + D-Xylulose <=> ADP + D-Xylulose 5-phosphate (R01639, EC 2.7.1.17). Catalysed by xylulokinase: XYLB (695879).

Further reactions:
  D-Glucose 1-phosphate => UDP-glucose. UTP + D-Glucose 1-phosphate <=> Diphosphate + UDP-glucose (R00289, EC 2.7.7.9). Catalysed by UTP--glucose-1-phosphate uridylyltransferase: UGP2 (695178).
  Xylitol <=> D-Xylose. Xylitol + NADP+ <=> D-Xylose + NADPH + H+ (R01431, EC 1.1.1.21). Catalysed by aldehyde reductase: 106996453, AKR1B1 (705957), 706528, 706646, 713150.
  D-Xylose => D-Xylonolactone. D-Xylose + NADP+ <=> D-Xylonolactone + NADPH + H+ (R01430, EC 1.1.1.179). Catalysed by dihydrodiol dehydrogenase / D-xylose 1-dehydrogenase (NADP): DHDH (718930).
  D-Ribulose 5-phosphate <=> D-Xylulose 5-phosphate (R01529, EC 5.1.3.1). Catalysed by ribulose-phosphate 3-epimerase: RPE (711322).
  D-Ribulose <=> D-Ribulose 5-phosphate. ATP + D-Ribulose <=> ADP + D-Ribulose 5-phosphate (R01526, EC 2.7.1.47). Catalysed by D-ribulokinase: FGGY (693720).
  L-Arabitol <=> L-Arabinose. L-Arabitol + NAD+ <=> L-Arabinose + NADH + H+ (R01758, EC 1.1.1.21). Catalysed by aldehyde reductase: 106996453, AKR1B1, 706528, 706646, 713150.
  L-Arabitol <=> L-Arabinose. L-Arabitol + NADP+ <=> L-Arabinose + NADPH + H+ (R01759, EC 1.1.1.21). Catalysed by aldehyde reductase: 106996453, AKR1B1, 706528, 706646, 713150.
  D-Ribitol 5-phosphate <=> CDP-ribitol. CTP + D-Ribitol 5-phosphate <=> Diphosphate + CDP-ribitol (R02921, EC 2.7.7.40). Catalysed by D-ribitol-5-phosphate cytidylyltransferase: CRPPA (714980).

Compounds on the reference map, across all species:
Pyruvate; 2-Oxoglutarate; UDP-glucose; D-Glucose 1-phosphate; Glycerone phosphate; Glycerol; UDP-glucuronate; D-Xylose; D-Glucuronate; D-Ribulose 5-phosphate; 2-Dehydro-3-deoxy-D-gluconate; D-Arabinose; D-Xylulose 5-phosphate; L-Arabinose; Glycolaldehyde; D-Ribulose; D-Xylulose; L-Xylulose; D-Galacturonate; Xylitol; 2,5-Dioxopentanoate; Pectate; Ribitol; D-Lyxose; D-Xylonate; L-Ribulose; D-Mannonate; L-Arabitol; D-Tagaturonate; 3-Dehydro-L-gulonate; Pectin; CDP-ribitol; L-Gulonate; D-Altronate; D-Fructuronate; D-Ribitol 5-phosphate; L-Ribulose 5-phosphate; L-Lyxose; D-Arabitol; D-Xylonolactone; Digalacturonate; L-Glyceraldehyde; D-Xylono-1,4-lactone; beta-D-Glucuronoside; L-Xylulose 5-phosphate; 2-Dehydro-3-deoxy-D-xylonate; 5-Dehydro-4-deoxy-D-glucuronate; (4S)-4,6-Dihydroxy-2,5-dioxohexanoate; (4R,5S)-4,5,6-Trihydroxy-2,3-dioxohexanoate; D-Glucuronate 1-phosphate; L-Xylonate; L-Lyxonate; 4-(4-Deoxy-alpha-D-gluc-4-enuronosyl)-D-galacturonate; L-Xylulose 1-phosphate; 3-Dehydro-L-gulonate 6-phosphate; L-Galactonate; 2-Dehydro-3-deoxy-L-galactonate; 3,6-Anhydro-alpha-L-galactopyranose; 3,6-Anhydro-L-galactonate; D-Ribulose 1-phosphate; 4-Deoxy-L-threo-hex-4-enopyranuronate

Modules complete in this genome:
  Glucuronate pathway (uronate pathway) (M00014)

Related pathways:
  Glycolysis / Gluconeogenesis; Citrate cycle (TCA cycle); Pentose phosphate pathway; Galactose metabolism; Ascorbate and aldarate metabolism; Amino sugar and nucleotide sugar metabolism; Glycerolipid metabolism; Inositol phosphate metabolism; Riboflavin metabolism

References:
  Yew WS and Gerlt JA. Utilization of L-ascorbate by Escherichia coli K-12: assignments of functions to products of the yjf-sga and yia-sgb operons. J Bacteriol 184:302-6 (2002) doi:10.1128/JB.184.1.302-306.2002
  Yew WS et al. Evolution of enzymatic activities in the orotidine 5'-monophosphate decarboxylase suprafamily: enhancing the promiscuous D-arabino-hex-3-ulose 6-phosphate synthase reaction catalyzed by 3-keto-L-gulonate 6-phosphate decarboxylase. Biochemistry 44:1807-15 (2005) doi:10.1021/bi047815v
  Yasueda H et al. Bacillus subtilis yckG and yckF encode two key enzymes of the ribulose monophosphate pathway used by methylotrophs, and yckH is required for their expression. J Bacteriol 181:7154-60 (1999) doi:10.1128/JB.181.23.7154-7160.1999
  Ibanez E et al. Role of the yiaR and yiaS genes of Escherichia coli in metabolism of endogenously formed L-xylulose. J Bacteriol 182:4625-7 (2000) doi:10.1128/JB.182.16.4625-4627.2000
  Orita I et al. The archaeon Pyrococcus horikoshii possesses a bifunctional enzyme for formaldehyde fixation via the ribulose monophosphate pathway. J Bacteriol 187:3636-42 (2005) doi:10.1128/JB.187.11.3636-3642.2005
